Organism: Klugiella xanthotipulae. Proteins placed by automatic annotation (unreviewed entries).

Sub-pathway: FAD from FMN
Step 1 of 1: FAD synthase (EC 2.7.7.2); riboflavin kinase (EC 2.7.1.26). Genes: FB466_0312 (A0A543I4I0)
  FMN + ATP + H(+) = FAD + diphosphate [RHEA:17237]
  riboflavin + ATP = FMN + ADP + H(+) [RHEA:14357]

Pathway: FAD biosynthesis (cofactor biosynthesis) in Klugiella xanthotipulae.
